Glycolysis in Teichococcus rhizosphaerae

Class: Carbohydrate degradation. Proteins placed by automatic annotation (unreviewed entries).

Sub-pathway: D-glyceraldehyde 3-phosphate and glycerone phosphate from D-glucose
Step 2 of 4: glucose-6-phosphate isomerase (EC 5.3.1.9). Genes: pgi (CR162_06360, A0A2C6ZB81)
  alpha-D-glucose 6-phosphate = beta-D-fructose 6-phosphate [RHEA:11816]
Step 4 of 4: fructose-bisphosphate aldolase (EC 4.1.2.13). Genes: CR162_01670 (A0A2C7AFD3)
  beta-D-fructose 1,6-bisphosphate = D-glyceraldehyde 3-phosphate + dihydroxyacetone phosphate [RHEA:14729]

Sub-pathway: D-glyceraldehyde 3-phosphate from glycerone phosphate
Step 1 of 1: triose-phosphate isomerase (EC 5.3.1.1). Genes: tpiA (CR162_00950, A0A2C6Y836)
  D-glyceraldehyde 3-phosphate = dihydroxyacetone phosphate [RHEA:18585]

Sub-pathway: pyruvate from D-glyceraldehyde 3-phosphate
Step 2 of 5: phosphoglycerate kinase (EC 2.7.2.3). Genes: pgk (CR162_00480, A0A2C7AHC1)
  (2R)-3-phosphoglycerate + ATP = (2R)-3-phospho-glyceroyl phosphate + ADP [RHEA:14801]
Step 3 of 5: phosphoglycerate mutase (2,3-diphosphoglycerate-dependent) (EC 5.4.2.11); phosphoglycerate mutase (2,3-diphosphoglycerate-independent) (EC 5.4.2.12). Genes: gpmI (CR162_04915, A0A2C7AG86)
  (2R)-2-phosphoglycerate = (2R)-3-phosphoglycerate [RHEA:15901]
Step 4 of 5: phosphopyruvate hydratase (EC 4.2.1.11). Genes: eno (CR162_03395, A0A2C7AE95)
  (2R)-2-phosphoglycerate = phosphoenolpyruvate + H2O [RHEA:10164]
Step 5 of 5: pyruvate kinase (EC 2.7.1.40). Genes: pyk (CR162_18025, A0A2C7A910)
  pyruvate + ATP = phosphoenolpyruvate + ADP + H(+) [RHEA:18157]
